Organism: Arabidopsis halleri
Source: AhalleriCyc enzyme list, placed on PMN pathways by enzyme name (computationally predicted pathway/genome database)

Steps:
1. H+ + methylglyoxal + NADPH => hydroxyacetone + NADP+ (EC 1.1.1.21)
   enzyme: methylglyoxal reductase, encoded by Ah6G19910, Ah8G29460, Ah4G04650, Ah4G04660, Ah3G04330, Ah4G16670, Ah4G24960, Ah4G24970, Ah4G24990, Ah3G04310, Ah7G32940, Ah5G07900, Ah5G23970
2. hydroxyacetone + NADH + H+ <=> (S)-propane-1,2-diol + NAD+
   no enzyme is linked to this step in the database

Genes (13): Ah6G19910, Ah8G29460, Ah4G04650, Ah4G04660, Ah3G04330, Ah4G16670, Ah4G24960, Ah4G24970, Ah4G24990, Ah3G04310, Ah7G32940, Ah5G07900, Ah5G23970

The pathway described above is: methylglyoxal degradation III

Identifier: PWY-5453
Pathway class: Methylglyoxal Detoxification
Linked pathways: methylglyoxal -> L-threonine degradation III (to methylglyoxal)
Evidence in the reference record: experimental

Summary (from the reference record of this pathway):
General Background

Methylglyoxal is produced in small amounts during glycolysis (via glycerone phosphate), fatty acid metabolism (via acetone), and protein metabolism (via aminoacetone). Methylglyoxal is highly toxic, most likely as a result of its interaction with protein side chains (see [PMID 10597025] for a review). There are several pathways for the detoxification of methylglyoxal, based on different enzymes that are able to convert methylglyoxal to less toxic compounds. These enzymes include glyoxalase enzymes, methylglyoxal reductases, aldose reductases, aldehyde reductases and methylglyoxal dehydrogenases.

About This Pathway

There are several pathways for the removal of methylglyoxal. In this pathway, methylglyoxal is reduced to acetol by the action of various enymes possessing L-glyceraldehyde 3-phosphate reductase activity. Most of the enzymes that have been characterized with this activity belong to the family of NADPH-dependent aldo-keto reductases (AKRs). For example, the human aldose reductase (EC 1.1.1.21) and aldehyde reductase (EC 1.1.1.2) are both capable of reducing methylglyoxal to acetol [PMID 1537826]. Other mammalian AKRs that were shown to catalyze this reaction include AKR1, AKR1A, AKR1B1, AKR7, AKR7A2 and AKR7A5 [PMID 16919, 10510318, 12123834, 12604212].

Several Escherichia coli K-12 enzymes homologous to the mammalian AKRs have also been shown to catalyze the same reaction [PMID 9095467]. Overexpression of the aldo-keto reductase AKR14A1, encoded by the yghZ gene, leads to increased resistance to methylglyoxal [PMID 12583903]. In addition, three other genes ( yeaE, dkgA, and dkgB) were shown to encode proteins with similar activities [PMID 16077126]. All four proteins were purified, and shown to catalyze the reaction in vitro, in the presence of NADPH. A similar enzyme has been identified in cyanobacteria [PMID 16804176].

A variation has been found in the Saccharomycete fungus Cyberlindnera mrakii, in which an NADH-dependent methylglyoxal reductase has been documented [Inoue92].

Prolonged incubations of Escherichia coli cell-free extracts with methylglyoxal resulted in conversion of acetol to (S)-propane-1,2-diol [PMID 16077126]. The enzyme proposed to catalyze this reaction is L-1,2-propanediol dehydrogenase / glycerol dehydrogenase [PMID 6183251, 3920199]. A similar conversion has been observed in other microorganisms, such as Thermoanaerobacterium thermosaccharolyticum [Cameron86]. In bacteria (S)-propane-1,2-diol is a dead-end metabolite and exits the cell rapidly [PMID 2644239].

The same reaction has also been observed in mammalian systems, where it is catalyzed by aldose reductase [PMID 1537826]. In mammals (S)-propane-1,2-diol is metabolized in the liver to L-lactate [PMID 1537826].
